A KEGG organism pathway
Organism: Azospira oryzae (Prokaryotes > Bacteria > Betaproteobacteria > Azospira)
Derived from the reference map by orthology, which does not show that the pathway is active here.

Reactions:
  Palmitoyl-CoA => Hexadecanoic acid. Palmitoyl-CoA + H2O <=> CoA + Hexadecanoic acid (R01274, EC 3.1.2.2, 3.1.2.-). Catalysed by acyl-CoA thioesterase I: Dsui_2308; acyl-CoA thioesterase: Dsui_0322.
  Stearoyl-CoA => Oleoyl-CoA. Stearoyl-CoA + 2 Ferrocytochrome b5 + Oxygen + 2 H+ <=> Oleoyl-CoA + 2 Ferricytochrome b5 + 2 H2O (R02222, EC 1.14.19.1). Catalysed by stearoyl-CoA desaturase (Delta-9 desaturase): Dsui_1532.
  Palmitoyl-CoA => Palmitoleoyl-CoA. Palmitoyl-CoA + 2 Ferrocytochrome b5 + Oxygen + 2 H+ <=> Palmitoleoyl-CoA + 2 Ferricytochrome b5 + 2 H2O (R12173, EC 1.14.19.1). Catalysed by stearoyl-CoA desaturase (Delta-9 desaturase): Dsui_1532.

The pathway described above: Biosynthesis of unsaturated fatty acids - Azospira oryzae
KEGG pathway dsu01040
Class: Metabolism > Lipid metabolism
